Target: Orc1
Organism: Mus musculus (translated from human by orthology)
Identifier: Q9Z1N2
Protein name: Origin recognition complex subunit 1

Regulation collected from pathway and interaction resources:
1. Cdk2 (Cyclin-dependent kinase 2) acts on Orc1 [ACSN, HPRD, HPRD-phos, NetworKIN, PhosphoPoint, PhosphoSite, SPIKE, iPTMnet, phosphoELM; PMID 15279786, 17102137, 17116885, 17296725, 17303408, 17582221, 17660363, 18590585, 19793801, 7575488, 11931757, 19413330, 20068231, 17570479, 17145710]
2. Cdc7 (Cell division cycle 7-related protein kinase) acts on Orc1 [ACSN, HPRD, PhosphoPoint; PMID 15279786, 17018296, 17102137, 17116885, 17296725, 17303408, 17582221, 17660363, 18590585, 19793801, 7575488, 12614612]
3. Ccna1 (Cyclin-A1) acts on Orc1 [ACSN, SPIKE; PMID 15279786, 17102137, 17116885, 17296725, 17303408, 17582221, 17660363, 18590585, 19793801, 7575488, 17145710]
4. Cdk1 (Cyclin-dependent kinase 1) activates Orc1 [ACSN, HPRD, PhosphoSite, SIGNOR, iPTMnet, phosphoELM; PMID 15279786, 17102137, 17116885, 17296725, 17303408, 17582221, 17660363, 18590585, 19793801, 7575488, 11931757]
5. Signalling regulators without a cited paper, each activates Orc1: Acvr1, E2f1, E2f2, E2f3, Tfdp1 [Wang]; Cdk4, Mapk6 [PhosphoNetworks, Wang]
6. Foxp3 (Forkhead box protein P3) regulates transcription of Orc1 [HTRIdb; PMID 20554955]
7. Transcription factors without a cited paper, each regulates transcription of Orc1: E2f4 [PAZAR, RegNetwork, TRED, DoRothEA confidence A]
8. Phosphorylation at Ser258 by Cdk2 [HPRD, KEA, PhosphoSite, phosphoELM; PMID 11931757, 20068231]; Cdk1 [HPRD, KEA, PhosphoSite, SIGNOR, phosphoELM; PMID 11931757]
9. Phosphorylation at Ser276 by Cdk2 [HPRD, KEA, PhosphoSite, phosphoELM; PMID 11931757, 19413330, 20068231, 17570479]; Cdk1 [HPRD, KEA, PhosphoSite, SIGNOR, phosphoELM; PMID 11931757]
10. Binding partners, no direction known: Abl1 [DOMINO, SPIKE; PMID 17474147]; Ccna2 [HINT, SPIKE; PMID 11931757, 26496610, 31309634, 33961781, 17145710]; Cdc5l [HPRD, Lit-BM-17, SPIKE; PMID 15232106, 16189514]; Cdc6 [HINT, HPRD, Lit-BM-17, SPIKE, Wang; PMID 12912926, 9566895, 15232106, 17145710]; Cdt1 [HPRD, Lit-BM-17, SPIKE; PMID 15232106]; Fyn [DOMINO, SPIKE; PMID 17474147]; Kat7 [HPRD, SPIKE; PMID 10438470, 16189514]; Mcm2 [HPRD, SPIKE, Wang; PMID 12614612, 16189514]; Mcm5 [HPRD, Lit-BM-17, SPIKE, Wang; PMID 15232106, 16189514]; Mcm7 [HPRD, SPIKE, Wang; PMID 12614612, 16189514]; Orc2 [HINT, HPRD, IntAct, Lit-BM-17, SPIKE, Wang; PMID 11323433, 11779870, 11931757, 16549788, 17716973, 22398447, 26496610, 32808929, 33298899, 15232106, 20850016, 16189514]; Orc3 [HINT, HPRD, IntAct, Lit-BM-17, SPIKE, Wang; PMID 16549788, 17716973, 22398447, 15232106, 26496610, 17145710]; Orc4 [HINT, SPIKE, Wang; PMID 16549788, 17716973, 26496610, 28112645, 32808929, 33298899, 16189514]; Orc5 [HINT, HPRD, IntAct, Lit-BM-17, SPIKE, Wang; PMID 16549788, 17716973, 22398447, 26496610, 28112645, 32808929, 33298899, 15232106, 17145710]; Skp2 [HPRD, SPIKE; PMID 11931757, 16189514]; Terf2 [HINT, SPIKE; PMID 16799465, 18761675]